Organism: Natranaerobius thermophilus JWNM-WN-LF, genome GCF_000020005.1 (Clostridia); 22 of 26 orthologous groups of one pathway present.

- AlaS, Alanyl-tRNA synthetase (COG0013; EC 6.1.1.7): NTHER_RS08990 (WP_012448219.1, 878 aa)
  tRNA(Ala) + L-alanine + ATP = L-alanyl-tRNA(Ala) + AMP + diphosphate
- ArgS, Arginyl-tRNA synthetase (COG0018; EC 6.1.1.19): NTHER_RS06345 (WP_012447709.1, 566 aa)
  tRNA(Arg) + L-arginine + ATP = L-arginyl-tRNA(Arg) + AMP + diphosphate
- AspS, Aspartyl-tRNA synthetase (COG0173; EC 6.1.1.12): NTHER_RS06550 (WP_012447750.1, 585 aa)
  tRNA(Asp) + L-aspartate + ATP = L-aspartyl-tRNA(Asp) + AMP + diphosphate
- CysS, Cysteinyl-tRNA synthetase (COG0215; EC 6.1.1.16): NTHER_RS00955 (WP_238526103.1, 467 aa)
  tRNA(Cys) + L-cysteine + ATP = L-cysteinyl-tRNA(Cys) + AMP + diphosphate
- GatA, Asp-tRNAAsn/Glu-tRNAGln amidotransferase A subunit or related amidase (COG0154; EC 6.3.5.7): NTHER_RS02460 (WP_012446947.1, 491 aa), NTHER_RS09855 (WP_012448376.1, 488 aa)
  L-glutamyl-tRNA(Gln) + L-glutamine + ATP + H2O = L-glutaminyl-tRNA(Gln) + L-glutamate + ADP + phosphate + H(+)
- GatB, Asp-tRNAAsn/Glu-tRNAGln amidotransferase B subunit (COG0064): NTHER_RS02465 (WP_012446948.1, 477 aa)
- GatC, Asp-tRNAAsn/Glu-tRNAGln amidotransferase C subunit (COG0721): NTHER_RS02455 (WP_012446946.1, 95 aa)
- GlyS, Glycyl-tRNA synthetase beta subunit (COG0751; EC 6.1.1.14): NTHER_RS06105 (WP_012447666.1, 693 aa)
  tRNA(Gly) + glycine + ATP = glycyl-tRNA(Gly) + AMP + diphosphate
- GlyQ, Glycyl-tRNA synthetase alpha subunit (COG0752; EC 6.1.1.14): NTHER_RS06100 (WP_012447665.1, 294 aa)
  tRNA(Gly) + glycine + ATP = glycyl-tRNA(Gly) + AMP + diphosphate
- HisS, Histidyl-tRNA synthetase (COG0124; EC 6.1.1.21): NTHER_RS06545 (WP_012447749.1, 421 aa)
  tRNA(His) + L-histidine + ATP = L-histidyl-tRNA(His) + AMP + diphosphate + H(+)
- IleS, Isoleucyl-tRNA synthetase (COG0060; EC 6.1.1.5): NTHER_RS06685 (WP_012447778.1, 926 aa)
  tRNA(Ile) + L-isoleucine + ATP = L-isoleucyl-tRNA(Ile) + AMP + diphosphate
- LeuS, Leucyl-tRNA synthetase (COG0495; EC 6.1.1.4): NTHER_RS02830 (WP_012447019.1, 826 aa)
  tRNA(Leu) + L-leucine + ATP = L-leucyl-tRNA(Leu) + AMP + diphosphate
- LysU, Lysyl-tRNA synthetase (class II) (COG1190; EC 6.1.1.6): NTHER_RS00645 (WP_012446607.1, 489 aa)
  tRNA(Lys) + L-lysine + ATP = L-lysyl-tRNA(Lys) + AMP + diphosphate
- MetG, Methionyl-tRNA synthetase (COG0143; EC 6.1.1.10): NTHER_RS00265 (WP_012446533.1, 655 aa)
  tRNA(Met) + L-methionine + ATP = L-methionyl-tRNA(Met) + AMP + diphosphate
- PheS, Phenylalanyl-tRNA synthetase alpha subunit (COG0016; EC 6.1.1.20): NTHER_RS09180 (WP_012448256.1, 341 aa)
  tRNA(Phe) + L-phenylalanine + ATP = L-phenylalanyl-tRNA(Phe) + AMP + diphosphate + H(+)
- PheT, Phenylalanyl-tRNA synthetase beta subunit (COG0072; EC 6.1.1.20): NTHER_RS09175 (WP_012448255.1, 819 aa)
  tRNA(Phe) + L-phenylalanine + ATP = L-phenylalanyl-tRNA(Phe) + AMP + diphosphate + H(+)
- ProS, Prolyl-tRNA synthetase (COG0442; EC 6.1.1.15): NTHER_RS02315 (WP_012446918.1, 483 aa)
  tRNA(Pro) + L-proline + ATP = L-prolyl-tRNA(Pro) + AMP + diphosphate
- SerS, Seryl-tRNA synthetase (COG0172; EC 6.1.1.11): NTHER_RS00090 (WP_012446503.1, 422 aa)
  (1) tRNA(Ser) + L-serine + ATP = L-seryl-tRNA(Ser) + AMP + diphosphate + H(+). (2) tRNA(Sec) + L-serine + ATP = L-seryl-tRNA(Sec) + AMP + diphosphate + H(+)
- TrpS, Tryptophanyl-tRNA synthetase (COG0180; EC 6.1.1.2): NTHER_RS03020 (WP_012447055.1, 332 aa)
  tRNA(Trp) + L-tryptophan + ATP = L-tryptophyl-tRNA(Trp) + AMP + diphosphate + H(+)
- TyrS, Tyrosyl-tRNA synthetase (COG0162; EC 6.1.1.1): NTHER_RS09150 (WP_012448250.1, 412 aa)
  tRNA(Tyr) + L-tyrosine + ATP = L-tyrosyl-tRNA(Tyr) + AMP + diphosphate + H(+)
- ThrS, Threonyl-tRNA synthetase (COG0441; EC 6.1.1.3): NTHER_RS09215 (WP_012448262.1, 636 aa)
  tRNA(Thr) + L-threonine + ATP = L-threonyl-tRNA(Thr) + AMP + diphosphate + H(+)
- ValS, Valyl-tRNA synthetase (COG0525; EC 6.1.1.9): NTHER_RS05625 (WP_012447567.1, 885 aa)
  tRNA(Val) + L-valine + ATP = L-valyl-tRNA(Val) + AMP + diphosphate
Not found in this genome: AsnS (COG0017), GRS1 (COG0423), LysS (COG1384), SepRS (COG2024)

Pathway or system: Aminoacyl-tRNA synthetases.
